MapMan bin: Chromatin organisation > nucleosome remodeling > ISWI chromatin remodeling complexes > ISWI-CDD complex > component DDR
Species: Musa acuminata
Database: MapMan bin assignment (PLAZA 5.0)
Identifier: 12.4.2.4.1
Parent bin: Chromatin organisation > nucleosome remodeling > ISWI chromatin remodeling complexes > ISWI-CDD complex

Genes assigned to this bin (4):
Ma02_g24410, Ma04_g17990, Ma04_g28830, Ma08_g17720
